Organism: Caenimonas sedimenti. Proteins placed by automatic annotation (unreviewed entries).

Member: anhydro-N-acetylmuramic acid kinase (EC 2.7.1.170). Genes: anmK (FN976_27620, A0A562ZF86)
  1,6-anhydro-N-acetyl-beta-muramate + ATP + H2O = N-acetyl-D-muramate 6-phosphate + ADP + H(+) [RHEA:24952]
Member: N-acetylmuramic acid 6-phosphate etherase (EC 4.2.1.126). Genes: murQ (FN976_00610, A0A562ZYA2)
  N-acetyl-D-muramate 6-phosphate + H2O = N-acetyl-D-glucosamine 6-phosphate + (R)-lactate [RHEA:26410]
Member: UDP-N-acetylmuramate L-alanyl-gamma-D-glutamyl-meso-2,6-diaminoheptanedioate ligase (EC 6.3.2.45). Genes: mpl (FN976_20780, A0A562ZKJ4)
  UDP-N-acetyl-alpha-D-muramate + L-alanyl-gamma-D-glutamyl-meso-2,6-diaminopimelate + ATP = UDP-N-acetyl-alpha-D-muramoyl-L-alanyl-gamma-D-glutamyl-meso-2,6-diaminopimelate + ADP + phosphate + H(+) [RHEA:29563]
Other members. Genes: nagZ (FN976_21360, A0A562ZL90)

Pathway: peptidoglycan recycling (cell wall biogenesis) in Caenimonas sedimenti.
